Pathway: Acarbose and validamycin biosynthesis - Sinorhizobium meliloti GR4
KEGG pathway smeg00525
Organism: Sinorhizobium meliloti GR4 (Prokaryotes > Bacteria > Alphaproteobacteria > Sinorhizobium)
Derived from the reference map by orthology, which does not show that the pathway is active here.
Class: Metabolism > Biosynthesis of other secondary metabolites

[Reactions]
- D-Glucose 1-phosphate => dTDP-glucose. dTTP + D-Glucose 1-phosphate <=> Diphosphate + dTDP-glucose (R02328, EC 2.7.7.24). Catalysed by glucose-1-phosphate thymidylyltransferase: C770_GR4pD0680.
- dTDP-glucose => dTDP-4-oxo-6-deoxy-D-glucose. dTDP-glucose <=> dTDP-4-oxo-6-deoxy-D-glucose + H2O (R06513, EC 4.2.1.46). Catalysed by dTDP-glucose 4,6-dehydratase: C770_GR4pD0678.

[Compounds on the reference map, across all species]
D-Glucose 1-phosphate; dTDP-glucose; dTDP-4-amino-4,6-dideoxy-D-glucose; Acarbose; dTDP-4-oxo-6-deoxy-D-glucose; Validamycin A; 2-epi-5-epi-Valiolone; 2-epi-5-epi-Valiolone 7-phosphate; 5-epi-Valiolone 7-phosphate; 5-epi-Valiolone; 2-Keto-5-epi-valiolone; Valienone; Valienone 7-phosphate; Salbostatin; Cetoniacytone A; Validoxylamine A; alpha-D-Sedoheptulopyranose 7-phosphate; Acarbose 7IV-phosphate; 5-epi-Valiolol 7-phosphate; 1-epi-Valienol 7-phosphate; 1,7-Diphospho-1-epi-valienol; NDP-1-epi-valienol 7-phosphate; dTDP-acarviose-7-phosphate; 1-epi-Valienol 1-phosphate; NDP-1-epi-valienol; Salbostatin 6'-phosphate; Validamine 7-phosphate; Validone 7-phosphate; Validoxylamine A 7'-phosphate; 2-Amino-5-epi-valiolone; 2-Aminovalienone; Cetoniacytone B; Validamycin B; Valienol 1-phosphate; GDP-valienol; Valienol 7-phosphate

[Related pathways]
- Pentose phosphate pathway; Amino sugar and nucleotide sugar metabolism
